Clusters of the STRING functional association network
Organism: Papaver somniferum

Mixed, incl. AKT phosphorylates targets in the cytosol, and E3 ubiquitin-protein ligase RNF126-like, zinc-ribbon: C5167_038980, C5167_022145, C5167_008709, C5167_009615, C5167_002421, C5167_043239
Armadillo/beta-catenin-like repeat, and E3 ubiquitin-protein ligase RNF126-like, zinc-ribbon: C5167_038299, C5167_041200, C5167_023321, C5167_000281, C5167_042490
AUX/IAA domain, and COI1, F-box: C5167_037851, C5167_039975, C5167_017436, C5167_017243, C5167_017513, C5167_019196, C5167_019712, C5167_018586, C5167_018698, C5167_020368, C5167_019834, C5167_020472, C5167_020715, C5167_020307, C5167_020711, C5167_012907, C5167_013659, C5167_014531, C5167_014338, C5167_005391, C5167_006406, C5167_023145, C5167_008223, C5167_009680, C5167_010403, C5167_031705, C5167_032759, C5167_031751, C5167_033594, C5167_034768, C5167_034767, C5167_034839, C5167_035001, C5167_034840, C5167_049283, C5167_050762, C5167_050779, C5167_050716, C5167_050788, C5167_000897, C5167_050778, C5167_002798, C5167_001068, C5167_001447, C5167_002402, C5167_001485, C5167_001609, C5167_042766, C5167_043925, C5167_043940, C5167_043178, C5167_044258, C5167_046381, C5167_047508, C5167_047592
AUX/IAA domain, and COI1, F-box: C5167_037851, C5167_039975, C5167_017436, C5167_017243, C5167_017513, C5167_019196, C5167_019712, C5167_018586, C5167_018698, C5167_020368, C5167_019834, C5167_020472, C5167_020715, C5167_020307, C5167_020711, C5167_012907, C5167_014531, C5167_014338, C5167_005391, C5167_006406, C5167_023145, C5167_009680, C5167_010403, C5167_032759, C5167_031751, C5167_034768, C5167_034767, C5167_034839, C5167_035001, C5167_034840, C5167_049283, C5167_050762, C5167_050779, C5167_050716, C5167_050788, C5167_000897, C5167_050778, C5167_002402, C5167_042766, C5167_043925, C5167_043940, C5167_043178, C5167_044258, C5167_046381, C5167_047508, C5167_047592
AUX/IAA domain: C5167_039975, C5167_017436, C5167_017243, C5167_017513, C5167_019196, C5167_019712, C5167_018586, C5167_018698, C5167_020368, C5167_019834, C5167_020472, C5167_020715, C5167_020307, C5167_020711, C5167_012907, C5167_014531, C5167_014338, C5167_005391, C5167_023145, C5167_032759, C5167_031751, C5167_034767, C5167_035001, C5167_049283, C5167_050779, C5167_050788, C5167_050778, C5167_043925, C5167_043940, C5167_043178, C5167_044258, C5167_046381, C5167_047508
AUX/IAA protein, and COI1, F-box: C5167_039975, C5167_017436, C5167_017243, C5167_017513, C5167_019196, C5167_019712, C5167_018586, C5167_018698, C5167_019834, C5167_020472, C5167_020715, C5167_020307, C5167_020711, C5167_014531, C5167_014338, C5167_031751, C5167_034767, C5167_035001, C5167_050779, C5167_050788, C5167_050778, C5167_043925, C5167_043940, C5167_043178, C5167_044258, C5167_047508
AUX/IAA domain: C5167_039975, C5167_017436, C5167_017243, C5167_017513, C5167_019196, C5167_019712, C5167_018586, C5167_018698, C5167_019834, C5167_020472, C5167_020715, C5167_020307, C5167_020711, C5167_014531, C5167_014338, C5167_031751, C5167_043925, C5167_043940, C5167_043178, C5167_044258, C5167_047508
AUX/IAA domain: C5167_039975, C5167_017436, C5167_017243, C5167_017513, C5167_019196, C5167_018698, C5167_019834, C5167_020472, C5167_020715, C5167_020307, C5167_020711, C5167_014531, C5167_014338, C5167_043925, C5167_043940, C5167_047508
COI1, F-box, and AUX/IAA protein: C5167_039975, C5167_019196, C5167_020472, C5167_020715, C5167_020307, C5167_020711, C5167_014531, C5167_014338, C5167_043925, C5167_043940
COI1, F-box, and AUX/IAA protein: C5167_039975, C5167_019196, C5167_020307, C5167_020711, C5167_014338
Repressor: C5167_020368, C5167_005391, C5167_023145, C5167_032759, C5167_049283
Mixed, incl. Response to freezing, and E3 ubiquitin-protein ligase RNF126-like, zinc-ribbon: C5167_009680, C5167_010403, C5167_050716, C5167_000897, C5167_002402
Auxin response factor, and Small auxin-up RNA: C5167_033594, C5167_002798, C5167_001068, C5167_001447, C5167_001485, C5167_001609
Small auxin-up RNA: C5167_037751, C5167_037743, C5167_013504, C5167_013603, C5167_024460, C5167_024591, C5167_010332, C5167_010310
Mixed, incl. Auxin response factor, and Fibronectin type III-like domain: C5167_017076, C5167_017569, C5167_006977, C5167_006892, C5167_006711, C5167_023049, C5167_022130, C5167_022260, C5167_022083, C5167_032582, C5167_002165, C5167_045170
Mixed, incl. Fibronectin type III-like domain, and Magnesium transporter NIPA: C5167_017076, C5167_006892, C5167_023049, C5167_022130, C5167_032582
Auxin response factor, and Phytocyanin: C5167_017569, C5167_006711, C5167_022260, C5167_002165, C5167_045170
Mixed, incl. Zinc finger, Dof-type, and LysM domain receptor kinase CERK1/LYK3-like: C5167_037033, C5167_038620, C5167_020703, C5167_005909, C5167_005891, C5167_022620, C5167_022640, C5167_010453, C5167_049915, C5167_042209, C5167_003325, C5167_042499, C5167_042388, C5167_043946, C5167_046121
Zinc finger, Dof-type, and No apical meristem (NAM) protein: C5167_005891, C5167_022620, C5167_022640, C5167_010453, C5167_046121
Mixed, incl. GTPase-activator protein for Rho-like GTPases, and Transcription factor IND-like: C5167_038620, C5167_020703, C5167_049915, C5167_042209, C5167_043946
Mixed, incl. DNA-directed RNA polymerase III, subunit Rpc31, and SEC-C motif: C5167_017218, C5167_018510, C5167_019910, C5167_019919, C5167_020900, C5167_020895, C5167_013625, C5167_015132, C5167_025809, C5167_024611, C5167_011010, C5167_033203, C5167_050020, C5167_001054, C5167_000848, C5167_042735, C5167_043406, C5167_045210
Mixed, incl. DNA-directed RNA polymerase III, subunit Rpc31, and Mediator-associated protein 2, plant: C5167_017218, C5167_018510, C5167_019910, C5167_019919, C5167_013625, C5167_015132, C5167_025809, C5167_024611, C5167_011010, C5167_033203, C5167_050020, C5167_001054, C5167_042735
TLC domain-containing protein At5g14285-like, and LETM1/MDM38-like: C5167_015132, C5167_033203, C5167_050020, C5167_001054, C5167_042735
SANT  SWI3, ADA2, N-CoR and TFIIIB DNA-binding domains: C5167_037416, C5167_037615, C5167_039290, C5167_018176, C5167_017564, C5167_017775, C5167_017784, C5167_018872, C5167_018871, C5167_019073, C5167_019189, C5167_019523, C5167_019524, C5167_021027, C5167_021026, C5167_013482, C5167_012699, C5167_014390, C5167_013795, C5167_005924, C5167_006146, C5167_022544, C5167_022647, C5167_023781, C5167_009361, C5167_009933, C5167_010682, C5167_033327, C5167_033233, C5167_033454, C5167_033644, C5167_035186, C5167_035562, C5167_048431, C5167_050049, C5167_050367, C5167_001281, C5167_051042, C5167_001784, C5167_002260, C5167_001274, C5167_002635, C5167_003656, C5167_042947, C5167_043510, C5167_042275, C5167_042384, C5167_043109, C5167_043716, C5167_043581, C5167_045982, C5167_047041, C5167_047296, C5167_047670
SANT  SWI3, ADA2, N-CoR and TFIIIB DNA-binding domains: C5167_037416, C5167_039290, C5167_017564, C5167_017775, C5167_018872, C5167_018871, C5167_019073, C5167_019189, C5167_019523, C5167_019524, C5167_021027, C5167_021026, C5167_013482, C5167_012699, C5167_014390, C5167_013795, C5167_005924, C5167_006146, C5167_022544, C5167_022647, C5167_023781, C5167_009361, C5167_009933, C5167_010682, C5167_033327, C5167_033233, C5167_033454, C5167_033644, C5167_035186, C5167_035562, C5167_048431, C5167_050049, C5167_050367, C5167_051042, C5167_001274, C5167_002635, C5167_003656, C5167_042947, C5167_043510, C5167_042275, C5167_042384, C5167_043109, C5167_043716, C5167_043581, C5167_045982, C5167_047296, C5167_047670
SANT  SWI3, ADA2, N-CoR and TFIIIB DNA-binding domains: C5167_037416, C5167_039290, C5167_017564, C5167_018872, C5167_018871, C5167_019073, C5167_019189, C5167_019523, C5167_019524, C5167_021027, C5167_013482, C5167_012699, C5167_014390, C5167_013795, C5167_005924, C5167_006146, C5167_022544, C5167_022647, C5167_023781, C5167_009361, C5167_009933, C5167_010682, C5167_033327, C5167_033454, C5167_035186, C5167_035562, C5167_048431, C5167_050049, C5167_050367, C5167_051042, C5167_001274, C5167_002635, C5167_042947, C5167_042275, C5167_042384, C5167_043109, C5167_043716, C5167_045982
SANT  SWI3, ADA2, N-CoR and TFIIIB DNA-binding domains: C5167_037416, C5167_019073, C5167_019189, C5167_019524, C5167_021027, C5167_014390, C5167_013795, C5167_005924, C5167_006146, C5167_022544, C5167_022647, C5167_023781, C5167_009361, C5167_009933, C5167_010682, C5167_033454, C5167_035562, C5167_048431, C5167_050049, C5167_051042, C5167_001274, C5167_002635, C5167_042947, C5167_042275, C5167_042384, C5167_043109, C5167_043716, C5167_045982
SANT  SWI3, ADA2, N-CoR and TFIIIB DNA-binding domains: C5167_019189, C5167_019524, C5167_021027, C5167_014390, C5167_013795, C5167_005924, C5167_006146, C5167_022544, C5167_009361, C5167_009933, C5167_010682, C5167_033454, C5167_035562, C5167_048431, C5167_050049, C5167_001274, C5167_002635, C5167_042947, C5167_042275, C5167_042384, C5167_043109, C5167_043716, C5167_045982
Mixed, incl. Pollen tube, and PRONE domain: C5167_019524, C5167_021027, C5167_014390, C5167_013795, C5167_006146, C5167_009361, C5167_009933, C5167_033454, C5167_035562, C5167_048431, C5167_042947, C5167_043716
Mixed, incl. PRONE domain, and Positive regulation of auxin mediated signaling pathway: C5167_021027, C5167_013795, C5167_006146, C5167_009361, C5167_033454, C5167_035562, C5167_043716
Phosphoglycerate/bisphosphoglycerate mutase, active site, and SANT  SWI3, ADA2, N-CoR and TFIIIB DNA-binding domains: C5167_019524, C5167_014390, C5167_009933, C5167_048431, C5167_042947
MYB-like transcription factor EOBI/EOBII-like, plant, and SANT  SWI3, ADA2, N-CoR and TFIIIB DNA-binding domains: C5167_019189, C5167_005924, C5167_022544, C5167_010682, C5167_050049, C5167_001274, C5167_002635, C5167_042275, C5167_042384, C5167_043109, C5167_045982
Mixed, incl. MYB-like transcription factor EOBI/EOBII-like, plant, and Morphogenesis of a branching structure: C5167_019189, C5167_001274, C5167_002635, C5167_042275, C5167_045982
Mixed, incl. PRONE domain, and Phosphoglycerate/bisphosphoglycerate mutase, active site: C5167_037416, C5167_019073, C5167_022647, C5167_023781, C5167_051042
Mixed, incl. Regulation of secondary cell wall biogenesis, and MYB-like transcription factor EOBI/EOBII-like, plant: C5167_019523, C5167_013482, C5167_012699, C5167_033327, C5167_035186, C5167_050367
Mixed, incl. RNA acetylation, and t-UTP complex: C5167_021748, C5167_031774, C5167_032945, C5167_034682, C5167_047123
Mixed, incl. 3xHMG-box protein HMGB6/HMGB13, and Regulation of cytokinesis: C5167_021026, C5167_033233, C5167_043581, C5167_047296, C5167_047670
Mixed, incl. C2H2-type zinc finger, and Methyl jasmonate esterase activity: C5167_037615, C5167_018176, C5167_017784, C5167_001281, C5167_001784, C5167_002260, C5167_047041
Basic helix-loop-helix leucine zipper transcription factor, and Formation of anatomical boundary: C5167_015642, C5167_015787, C5167_005890, C5167_006715, C5167_022267, C5167_022389, C5167_022618, C5167_024556, C5167_035051, C5167_003337, C5167_046107
Basic helix-loop-helix leucine zipper transcription factor, and Formation of anatomical boundary: C5167_005890, C5167_006715, C5167_022267, C5167_022389, C5167_024556
